Asparagine biosynthesis in Wigglesworthia glossinidia endosymbiont of Glossina morsitans

Genome GCF_000247565.1 (Gammaproteobacteria); 1 of 2 orthologous groups present.

- AsnB, Asparagine synthetase B (glutamine-hydrolyzing) (COG0367; EC 6.3.5.4): WIGMOR_RS00785 (WP_014353947.1, 548 aa)
Not found in this genome: AsnA (COG2502)
